# Lus10003128.g targets

Organism: Linum usitatissimum
Source: PlantRegMap
Method: promoter scan with the factor's binding motif, no further support

Genes with the motif in their promoter (715):
Lus10000116.g, Lus10000191.g, Lus10000193.g, Lus10000371.g, Lus10000392.g, Lus10000408.g, Lus10000440.g, Lus10000503.g, Lus10000621.g, Lus10000686.g, Lus10000699.g, Lus10000717.g, Lus10000726.g, Lus10000731.g, Lus10000813.g, Lus10000842.g, Lus10000905.g, Lus10001132.g, Lus10001151.g, Lus10001159.g, Lus10001201.g, Lus10001250.g, Lus10001432.g, Lus10001502.g, Lus10001634.g,
Lus10001667.g, Lus10001775.g, Lus10001805.g, Lus10001863.g, Lus10001865.g, Lus10001922.g, Lus10001965.g, Lus10001999.g, Lus10002016.g, Lus10002021.g, Lus10002090.g, Lus10002126.g, Lus10002208.g, Lus10002296.g, Lus10002321.g, Lus10002348.g, Lus10002413.g, Lus10002705.g, Lus10002860.g, Lus10002905.g, Lus10002917.g, Lus10002920.g, Lus10002994.g, Lus10003100.g, Lus10003127.g,
Lus10003420.g, Lus10003489.g, Lus10003915.g, Lus10003927.g, Lus10004000.g, Lus10004010.g, Lus10004011.g, Lus10004043.g, Lus10004096.g, Lus10004112.g, Lus10004154.g, Lus10004180.g, Lus10004205.g, Lus10004223.g, Lus10004271.g, Lus10004273.g, Lus10004326.g, Lus10004355.g, Lus10004579.g, Lus10004694.g, Lus10004766.g, Lus10004892.g, Lus10004893.g, Lus10004958.g, Lus10005016.g,
Lus10005040.g, Lus10005063.g, Lus10005083.g, Lus10005120.g, Lus10005214.g, Lus10005334.g, Lus10005420.g, Lus10005424.g, Lus10005436.g, Lus10005670.g, Lus10005671.g, Lus10005736.g, Lus10005755.g, Lus10005773.g, Lus10005850.g, Lus10006001.g, Lus10006049.g, Lus10006129.g, Lus10006179.g, Lus10006249.g, Lus10006253.g, Lus10006348.g, Lus10006384.g, Lus10006421.g, Lus10006441.g,
Lus10006449.g, Lus10006460.g, Lus10006617.g, Lus10006678.g, Lus10006690.g, Lus10006952.g, Lus10006953.g, Lus10007023.g, Lus10007034.g, Lus10007038.g, Lus10007050.g, Lus10007051.g, Lus10007094.g, Lus10007102.g, Lus10007236.g, Lus10007247.g, Lus10007276.g, Lus10007403.g, Lus10007613.g, Lus10007638.g, Lus10007672.g, Lus10007749.g, Lus10007828.g, Lus10007910.g, Lus10007913.g,
Lus10007966.g, Lus10007990.g, Lus10008085.g, Lus10008099.g, Lus10008161.g, Lus10008272.g, Lus10008308.g, Lus10008508.g, Lus10008509.g, Lus10008511.g, Lus10008557.g, Lus10008572.g, Lus10008598.g, Lus10008616.g, Lus10008666.g, Lus10008795.g, Lus10008851.g, Lus10008887.g, Lus10009025.g, Lus10009028.g, Lus10009155.g, Lus10009156.g, Lus10009339.g, Lus10009376.g, Lus10009609.g,
Lus10009610.g, Lus10009662.g, Lus10009663.g, Lus10009900.g, Lus10009912.g, Lus10009968.g, Lus10009992.g, Lus10010067.g, Lus10010105.g, Lus10010138.g, Lus10010274.g, Lus10010285.g, Lus10010443.g, Lus10010521.g, Lus10010539.g, Lus10010605.g, Lus10010608.g, Lus10010654.g, Lus10010709.g, Lus10010789.g, Lus10010838.g, Lus10010865.g, Lus10010873.g, Lus10010900.g, Lus10010948.g,
Lus10011091.g, Lus10011125.g, Lus10011134.g, Lus10011266.g, Lus10011278.g, Lus10011283.g, Lus10011334.g, Lus10011382.g, Lus10011402.g, Lus10011407.g, Lus10011525.g, Lus10011591.g, Lus10011623.g, Lus10011662.g, Lus10011671.g, Lus10011744.g, Lus10011839.g, Lus10011954.g, Lus10011976.g, Lus10012003.g, Lus10012035.g, Lus10012230.g, Lus10012240.g, Lus10012593.g, Lus10012625.g,
Lus10012655.g, Lus10012704.g, Lus10012817.g, Lus10012873.g, Lus10012880.g, Lus10012975.g, Lus10013012.g, Lus10013043.g, Lus10013056.g, Lus10013218.g, Lus10013261.g, Lus10013286.g, Lus10013309.g, Lus10013352.g, Lus10013404.g, Lus10013496.g, Lus10013612.g, Lus10014030.g, Lus10014031.g, Lus10014110.g, Lus10014115.g, Lus10014142.g, Lus10014176.g, Lus10014220.g, Lus10014221.g,
Lus10014260.g, Lus10014338.g, Lus10014384.g, Lus10014389.g, Lus10014414.g, Lus10014482.g, Lus10014712.g, Lus10014776.g, Lus10014791.g, Lus10014815.g, Lus10014860.g, Lus10014907.g, Lus10014933.g, Lus10014963.g, Lus10015041.g, Lus10015086.g, Lus10015149.g, Lus10015173.g, Lus10015237.g, Lus10015386.g, Lus10015398.g, Lus10015463.g, Lus10015475.g, Lus10015477.g, Lus10015527.g,
Lus10015559.g, Lus10015802.g, Lus10015984.g, Lus10016121.g, Lus10016262.g, Lus10016263.g, Lus10016339.g, Lus10016340.g, Lus10016454.g, Lus10016459.g, Lus10016494.g, Lus10016549.g, Lus10016555.g, Lus10016595.g, Lus10016626.g, Lus10016707.g, Lus10016740.g, Lus10016743.g, Lus10016805.g, Lus10016833.g, Lus10016885.g, Lus10016887.g, Lus10016957.g, Lus10016999.g, Lus10017064.g,
Lus10017123.g, Lus10017126.g, Lus10017233.g, Lus10017412.g, Lus10017567.g, Lus10017660.g, Lus10017673.g, Lus10017692.g, Lus10017734.g, Lus10017798.g, Lus10017873.g, Lus10017988.g, Lus10018263.g, Lus10018289.g, Lus10018299.g, Lus10018317.g, Lus10018327.g, Lus10018330.g, Lus10018374.g, Lus10018517.g, Lus10018547.g, Lus10018582.g, Lus10018618.g, Lus10018621.g, Lus10018711.g,
Lus10018806.g, Lus10018823.g, Lus10018886.g, Lus10018952.g, Lus10018972.g, Lus10019107.g, Lus10019141.g, Lus10019159.g, Lus10019239.g, Lus10019247.g, Lus10019297.g, Lus10019327.g, Lus10019367.g, Lus10019440.g, Lus10019498.g, Lus10019540.g, Lus10019545.g, Lus10019561.g, Lus10019573.g, Lus10019635.g, Lus10019660.g, Lus10019930.g, Lus10019948.g, Lus10019998.g, Lus10020033.g,
Lus10020126.g, Lus10020135.g, Lus10020222.g, Lus10020238.g, Lus10020241.g, Lus10020249.g, Lus10020422.g, Lus10020448.g, Lus10020468.g, Lus10020585.g, Lus10020586.g, Lus10020641.g, Lus10020725.g, Lus10020824.g, Lus10020834.g, Lus10020860.g, Lus10020866.g, Lus10020886.g, Lus10020894.g, Lus10020998.g, Lus10021017.g, Lus10021045.g, Lus10021047.g, Lus10021053.g, Lus10021219.g,
Lus10021280.g, Lus10021580.g, Lus10021588.g, Lus10021871.g, Lus10021872.g, Lus10021921.g, Lus10021945.g, Lus10022009.g, Lus10022177.g, Lus10022203.g, Lus10022225.g, Lus10022240.g, Lus10022274.g, Lus10022363.g, Lus10022434.g, Lus10022447.g, Lus10022543.g, Lus10022547.g, Lus10022591.g, Lus10022737.g, Lus10022772.g, Lus10022777.g, Lus10022792.g, Lus10023073.g, Lus10023074.g,
Lus10023204.g, Lus10023221.g, Lus10023323.g, Lus10023375.g, Lus10023416.g, Lus10023417.g, Lus10023440.g, Lus10023449.g, Lus10023521.g, Lus10023570.g, Lus10023795.g, Lus10023827.g, Lus10023835.g, Lus10023879.g, Lus10023917.g, Lus10024021.g, Lus10024230.g, Lus10024265.g, Lus10024358.g, Lus10024361.g, Lus10024414.g, Lus10024438.g, Lus10024440.g, Lus10024609.g, Lus10024676.g,
Lus10024692.g, Lus10024721.g, Lus10024722.g, Lus10025192.g, Lus10025248.g, Lus10025368.g, Lus10025464.g, Lus10025553.g, Lus10025617.g, Lus10025719.g, Lus10025730.g, Lus10025749.g, Lus10025817.g, Lus10025841.g, Lus10025842.g, Lus10025867.g, Lus10025960.g, Lus10025975.g, Lus10025994.g, Lus10026010.g, Lus10026017.g, Lus10026097.g, Lus10026131.g, Lus10026197.g, Lus10026205.g,
Lus10026231.g, Lus10026376.g, Lus10026377.g, Lus10026547.g, Lus10026681.g, Lus10026775.g, Lus10026785.g, Lus10026998.g, Lus10026999.g, Lus10027011.g, Lus10027092.g, Lus10027113.g, Lus10027176.g, Lus10027228.g, Lus10027230.g, Lus10027312.g, Lus10027490.g, Lus10027538.g, Lus10027582.g, Lus10027633.g, Lus10027721.g, Lus10027736.g, Lus10027797.g, Lus10027835.g, Lus10027852.g,
Lus10027853.g, Lus10027944.g, Lus10027952.g, Lus10027981.g, Lus10028067.g, Lus10028210.g, Lus10028340.g, Lus10028433.g, Lus10028441.g, Lus10028488.g, Lus10028581.g, Lus10028668.g, Lus10028708.g, Lus10028711.g, Lus10029013.g, Lus10029041.g, Lus10029082.g, Lus10029112.g, Lus10029119.g, Lus10029121.g, Lus10029152.g, Lus10029194.g, Lus10029212.g, Lus10029223.g, Lus10029278.g,
Lus10029393.g, Lus10029409.g, Lus10029533.g, Lus10029619.g, Lus10029639.g, Lus10029647.g, Lus10029674.g, Lus10029681.g, Lus10029711.g, Lus10029802.g, Lus10029803.g, Lus10029832.g, Lus10029910.g, Lus10029975.g, Lus10030162.g, Lus10030221.g, Lus10030388.g, Lus10030422.g, Lus10030458.g, Lus10030460.g, Lus10030470.g, Lus10030471.g, Lus10030522.g, Lus10030572.g, Lus10030578.g,
Lus10030594.g, Lus10030633.g, Lus10030677.g, Lus10030700.g, Lus10030720.g, Lus10030743.g, Lus10030784.g, Lus10030809.g, Lus10030811.g, Lus10030847.g, Lus10030851.g, Lus10030856.g, Lus10030895.g, Lus10030916.g, Lus10031094.g, Lus10031152.g, Lus10031223.g, Lus10031280.g, Lus10031374.g, Lus10031378.g, Lus10031620.g, Lus10031849.g, Lus10031885.g, Lus10031968.g, Lus10032014.g,
Lus10032026.g, Lus10032247.g, Lus10032303.g, Lus10032317.g, Lus10032387.g, Lus10032450.g, Lus10032517.g, Lus10032543.g, Lus10032663.g, Lus10032697.g, Lus10032765.g, Lus10033064.g, Lus10033131.g, Lus10033206.g, Lus10033344.g, Lus10033481.g, Lus10033511.g, Lus10033514.g, Lus10033568.g, Lus10033648.g, Lus10033660.g, Lus10033661.g, Lus10033852.g, Lus10033959.g, Lus10034146.g,
Lus10034224.g, Lus10034250.g, Lus10034287.g, Lus10034444.g, Lus10034538.g, Lus10034546.g, Lus10034659.g, Lus10034870.g, Lus10034953.g, Lus10034989.g, Lus10035135.g, Lus10035184.g, Lus10035188.g, Lus10035196.g, Lus10035197.g, Lus10035429.g, Lus10035446.g, Lus10035447.g, Lus10035481.g, Lus10035490.g, Lus10035495.g, Lus10035561.g, Lus10035567.g, Lus10035644.g, Lus10035793.g,
Lus10035921.g, Lus10035932.g, Lus10035942.g, Lus10036003.g, Lus10036024.g, Lus10036126.g, Lus10036178.g, Lus10036193.g, Lus10036200.g, Lus10036208.g, Lus10036220.g, Lus10036333.g, Lus10036337.g, Lus10036396.g, Lus10036605.g, Lus10036662.g, Lus10036725.g, Lus10036730.g, Lus10036760.g, Lus10036786.g, Lus10036787.g, Lus10036788.g, Lus10036926.g, Lus10036929.g, Lus10037004.g,
Lus10037057.g, Lus10037134.g, Lus10037141.g, Lus10037143.g, Lus10037200.g, Lus10037245.g, Lus10037294.g, Lus10037324.g, Lus10037391.g, Lus10037426.g, Lus10037444.g, Lus10037463.g, Lus10037531.g, Lus10037608.g, Lus10037683.g, Lus10037752.g, Lus10037753.g, Lus10037781.g, Lus10037800.g, Lus10037818.g, Lus10037850.g, Lus10037859.g, Lus10037988.g, Lus10038003.g, Lus10038026.g,
Lus10038169.g, Lus10038259.g, Lus10038284.g, Lus10038297.g, Lus10038298.g, Lus10038347.g, Lus10038488.g, Lus10038532.g, Lus10038638.g, Lus10038668.g, Lus10038676.g, Lus10038918.g, Lus10038927.g, Lus10038942.g, Lus10038952.g, Lus10039244.g, Lus10039245.g, Lus10039295.g, Lus10039375.g, Lus10039481.g, Lus10039512.g, Lus10039616.g, Lus10039666.g, Lus10039687.g, Lus10039699.g,
Lus10039732.g, Lus10039772.g, Lus10039776.g, Lus10039780.g, Lus10039781.g, Lus10039813.g, Lus10039853.g, Lus10039866.g, Lus10039879.g, Lus10040046.g, Lus10040058.g, Lus10040059.g, Lus10040170.g, Lus10040183.g, Lus10040239.g, Lus10040261.g, Lus10040299.g, Lus10040582.g, Lus10040620.g, Lus10040626.g, Lus10040672.g, Lus10040673.g, Lus10040704.g, Lus10040719.g, Lus10040727.g,
Lus10040923.g, Lus10040985.g, Lus10041044.g, Lus10041120.g, Lus10041175.g, Lus10041285.g, Lus10041373.g, Lus10041374.g, Lus10041395.g, Lus10041419.g, Lus10041539.g, Lus10041545.g, Lus10041680.g, Lus10041718.g, Lus10041733.g, Lus10041862.g, Lus10041894.g, Lus10042033.g, Lus10042171.g, Lus10042189.g, Lus10042200.g, Lus10042216.g, Lus10042256.g, Lus10042340.g, Lus10042375.g,
Lus10042545.g, Lus10042549.g, Lus10042644.g, Lus10042662.g, Lus10042686.g, Lus10042709.g, Lus10042728.g, Lus10042790.g, Lus10043017.g, Lus10043134.g, Lus10043198.g, Lus10043284.g, Lus10043296.g, Lus10043384.g, Lus10043450.g
